Phosphotransferase system (PTS) - Paraburkholderia largidicola
KEGG pathway plad02060
Organism: Paraburkholderia largidicola (Prokaryotes > Bacteria > Betaproteobacteria > Paraburkholderia)
The steps and any description are KEGG's general ones. This genome's genes are matched to them by orthology.
Only part of this genome's gene assignments is listed here.
Class: Environmental Information Processing > Membrane transport

## Interactions and regulation (reference wiring, genes placed by orthology)
- ptsI activates ptsH by phosphorylation.
- ptsH activates nagE by phosphorylation.
- nagE is linked to N-Acetyl-D-glucosamine 6-phosphate (relation type not given).
- N-Acetyl-D-glucosamine is linked to nagE (relation type not given).
- Nitrogen is linked to ptsN (relation type not given).

## Genes
- ptsH (PPGU16_02950): phosphocarrier protein HPr [K02784]
- nagE (PPGU16_03290): N-acetylglucosamine PTS system EIICBA or EIICB component [K02804; EC 2.7.1.193]
- ptsN (PPGU16_03570): nitrogen PTS system EIIA component [K02806; EC 2.7.1.-]
- ptsI (PPGU16_02960): phosphoenolpyruvate-protein phosphotransferase (PTS system enzyme I) [K08483; EC 2.7.3.9]
